Pyruvate fermentation to lactate in Leptobrachium leishanense

Class: Fermentation. Proteins placed by automatic annotation (unreviewed entries).

Sub-pathway: (S)-lactate from pyruvate
Step 1 of 1: L-lactate dehydrogenase (EC 1.1.1.27). Genes: LDHB (A0A8C5M4L2), LDHA (A0A8C5MJS4)
  (S)-lactate + NAD(+) = pyruvate + NADH + H(+) [RHEA:23444]
